Carbohydrate-active enzymes of one genome, by CAZy family (locus or protein name [GenBank protein]).
Glycoside Hydrolases (GH) in 94 proteins; GlycosylTransferases (GT) in 50 proteins; Polysaccharide Lyases (PL) in 6 proteins; Carbohydrate Esterases (CE) in 10 proteins; Carbohydrate-Binding Modules (CBM) in 16 proteins

GH2
  BI313_10005 [APO94906.1]
  BI313_08815 [APO94694.1]
  BI313_22330 [APO96953.1]
  BI313_14885 [APO95709.1]
GH3
  BI313_23095 [APO97549.1]
  BI313_13150 [APO95415.1]
  BI313_08820 [APO97270.1]
  BI313_21705 [APO96843.1]
  BI313_14840 [APO95704.1]
  BI313_02880 [APO93697.1]
  BI313_22475 [APO96979.1]
GH5
  BI313_15670 [APO95833.1]
  BI313_15665 [APO95832.1]
  BI313_15660 [APO95831.1]
GH5+CBM2
  BI313_18810 [APO96357.1]
GH6
  BI313_09995 [APO94904.1]
GH8
  BI313_19570 [APO96485.1]
GH9
  BI313_06315 [APO94262.1]
GH10
  BI313_14895 [APO95711.1]
  BI313_14880 [APO97392.1]
GH12
  BI313_11370 [APO95119.1]
GH13
  BI313_19915 [APO96543.1]
  BI313_11275 [APO95105.1]
  BI313_06725 [APO94334.1]
  BI313_06695 [APO94329.1]
  BI313_17745 [APO96180.1]
  BI313_16320 [APO95942.1]
GH15
  BI313_21635 [APO96835.1]
  BI313_09465 [APO94810.1]
  BI313_14080 [APO95577.1]
GH16
  BI313_22215 [APO96933.1]
GH18
  BI313_08805 [APO94692.1]
GH20
  BI313_08810 [APO94693.1]
GH23
  BI313_11515 [APO95141.1]
  BI313_05955 [APO94204.1]
  BI313_01200 [APO93434.1]
GH23+CBM50
  BI313_21190 [APO96756.1]
  BI313_07140 [APO94405.1]
GH28
  BI313_05615 [APO97221.1]
  BI313_19075 [APO96398.1]
GH29
  BI313_08855 (fragment) [APO94700.1]
  BI313_22320 [APO96952.1]
  BI313_08800 [APO94691.1]
GH30
  BI313_21630 [APO96834.1]
GH31
  BI313_02770 [APO93680.1]
GH33
  BI313_08860 [APO94701.1]
GH35
  BI313_08835 [APO97271.1]
  BI313_02765 [APO93679.1]
GH37
  BI313_18770 (TreA) [APO96353.1]
GH39
  BI313_13970 [APO95558.1]
GH43
  BI313_14915 [APO95714.1]
GH43+CBM91
  BI313_14835 [APO97389.1]
  BI313_14600 [APO95665.1]
  BI313_16395 [APO95955.1]
  BI313_22165 [APO97537.1]
GH51
  BI313_22230 [APO97538.1]
GH53
  BI313_18535 [APO96322.1]
  BI313_22335 [APO96954.1]
GH67
  BI313_14820 [APO95702.1]
GH73
  BI313_04000 [APO93876.1]
  BI313_00345 [APO93251.1]
GH74
  BI313_02755 [APO93677.1]
GH77
  BI313_17740 [APO96179.1]
GH84
  BI313_13460 [APO95469.1]
GH92
  BI313_21650 [APO97525.1]
  BI313_08830 [APO94696.1]
  BI313_15395 [APO95788.1]
  BI313_11180 [APO95088.1]
GH94
  BI313_14665 [APO95676.1]
GH95
  BI313_02775 [APO97163.1]
GH97
  BI313_06710 [APO94332.1]
  BI313_10010 [APO94907.1]
GH103
  BI313_15085 [APO95736.1]
  BI313_19080 [APO96399.1]
  BI313_09265 [APO94774.1]
GH113
  BI313_19540 [APO96479.1]
GH125
  BI313_08825 [APO94695.1]
GH144
  BI313_05305 [APO94089.1]
GH146
  BI313_06365 [APO94271.1]
GH186
  BI313_15025 [APO97398.1]
GHnc
  BI313_10595 [APO97304.1]
  BI313_06745 [APO97236.1]
  BI313_23390 [APO97566.1]
  BI313_11860 [APO97337.1]
  BI313_21375 [APO96789.1]
  BI313_19085 [APO96400.1]
GHnc+GH13
  BI313_16315 [APO95941.1]
GT1
  BI313_13425 [APO95462.1]
  BI313_06540 [APO94301.1]
GT2
  BI313_12810 [APO95352.1]
  BI313_14110 [APO95583.1]
  BI313_21320 [APO96779.1]
  BI313_19530 [APO96477.1]
  BI313_11665 [APO95169.1]
  BI313_04470 [APO93957.1]
  BI313_19520 [APO97494.1]
  BI313_02350 [APO93613.1]
  BI313_13355 [APO95449.1]
  BI313_03115 [APO93727.1]
  BI313_18850 [APO96361.1]
  BI313_09555 [APO94826.1]
  BI313_06550 [APO97234.1]
  BI313_12260 [APO95267.1]
  BI313_19560 [APO96483.1]
GT2+GT2
  BI313_03885 [APO93855.1]
GT2+GTnc
  BI313_08970 [APO94721.1]
  BI313_11690 [APO97331.1]
GT4
  BI313_11170 [APO95086.1]
  BI313_06610 [APO94313.1]
  BI313_21060 [APO96741.1]
  BI313_02390 [APO93617.1]
  BI313_02385 [APO97154.1]
GT5
  BI313_17725 [APO96176.1]
GT9
  BI313_21230 [APO96763.1]
GT19
  BI313_22885 [APO97052.1]
GT20
  BI313_09470 [APO94811.1]
GT25
  BI313_16670 [APO97433.1]
GT26
  BI313_06585 [APO94308.1]
GT28
  BI313_19800 [APO96525.1]
GT30
  BI313_11155 [APO95083.1]
GT41
  BI313_20545 [APO96650.1]
GT51
  BI313_10340 [APO94963.1]
  BI313_08680 [APO94670.1]
  BI313_21470 [APO96804.1]
  BI313_08965 [APO94720.1]
GT70
  BI313_06595 [APO94310.1]
GT94
  BI313_06605 [APO94312.1]
GT119
  BI313_19795 [APO96524.1]
  BI313_19070 [APO96397.1]
GT121
  BI313_12815 [APO95353.1]
  BI313_11165 [APO95085.1]
GT140
  BI313_03895 [APO93857.1]
GTnc
  BI313_11415 [APO97327.1]
  BI313_19485 [APO96471.1]
  BI313_09560 [APO94827.1]
PL1
  BI313_08440 [APO94630.1]
  BI313_11520 [APO95142.1]
PL3
  BI313_10715 [APO97309.1]
PL4
  BI313_11365 [APO95118.1]
PL9
  BI313_04620 [APO93978.1]
PL10
  BI313_16210 [APO95923.1]
CE4
  BI313_17120 [APO96078.1]
CE4+GH153
  BI313_03120 [APO93728.1]
CE8
  BI313_16205 [APO95922.1]
  BI313_05610 [APO94143.1]
CE9
  BI313_19325 [APO96444.1]
CE11
  BI313_19830 [APO96531.1]
CE12
  BI313_16430 [APO97429.1]
  BI313_16360 [APO97428.1]
CE20
  BI313_02760 [APO93678.1]
  BI313_14825 [APO95703.1]
CBM32
  BI313_05285 [APO97215.1]
CBM48+GH13
  BI313_09615 [APO94837.1]
  BI313_16325 [APO95943.1]
  BI313_17755 [APO96182.1]
  BI313_17730 [APO96177.1]
  BI313_17735 [APO96178.1]
CBM50
  BI313_12840 [APO95358.1]
  BI313_02540 [APO93643.1]
  BI313_13020 [APO95393.1]

Name of this entry: Xanthomonas vesicatoria LM159.